A KEGG organism pathway
Organism: Lactobacillus crispatus (Prokaryotes > Bacteria > Bacilli > Lactobacillus)
Derived from the reference map by orthology, which does not show that the pathway is active here.

Reactions:
* Carbamoyl phosphate => Carbamate. ATP + Carbamate <=> ADP + Carbamoyl phosphate (R01395, EC 2.7.2.2). Catalysed by carbamate kinase: arcC (LCRIS_01247).
* Ammonia => L-Glutamine. ATP + L-Glutamate + Ammonia <=> ADP + Orthophosphate + L-Glutamine (R00253, EC 6.3.1.2). Catalysed by glutamine synthetase: glnA (LCRIS_01451).

The pathway described above: Nitrogen metabolism - Lactobacillus crispatus
KEGG pathway lcr00910
Class: Metabolism > Energy metabolism
